Organism: Sorghum bicolor
Source: MapMan bin assignment (PLAZA 5.0)

Genes assigned to this bin (1):
- LOC8074097 (NAD(P)H-quinone oxidoreductase subunit O, chloroplastic)

MapMan bin: Photosynthesis > photophosphorylation > chlororespiration > NADH dehydrogenase-like (NDH) complex > subcomplex A > component NdhO
Identifier: 1.1.8.1.2.8
Parent bin: Photosynthesis > photophosphorylation > chlororespiration > NADH dehydrogenase-like (NDH) complex > subcomplex A
